L-tyrosine biosynthesis in Oceanobacillus profundus

Class: Amino-acid biosynthesis. Proteins placed by automatic annotation (unreviewed entries).

Sub-pathway: (4-hydroxyphenyl)pyruvate from prephenate (NAD(+) route)
Step 1 of 1: prephenate dehydrogenase (EC 1.3.1.12). Genes: D1B32_12770 (A0A417YFR3)
  prephenate + NAD(+) = 3-(4-hydroxyphenyl)pyruvate + CO2 + NADH [RHEA:13869]
